Pathway: Lysine biosynthesis - Alicyclobacillus acidoterrestris
KEGG pathway aaco00300
Organism: Alicyclobacillus acidoterrestris (Prokaryotes > Bacteria > Bacilli > Alicyclobacillus)
Derived from the reference map by orthology, which does not show that the pathway is active here.
Class: Metabolism > Amino acid metabolism

## Lysine biosynthesis, succinyl-DAP pathway, aspartate => lysine (module M00016, complete in this genome)
(1) L-Aspartate => 4-Phospho-L-aspartate. ATP + L-Aspartate <=> ADP + 4-Phospho-L-aspartate (R00480, EC 2.7.2.4). Catalysed by aspartate kinase: K1I37_08885, dapG (K1I37_10345).
(2) 4-Phospho-L-aspartate => L-Aspartate 4-semialdehyde. L-Aspartate 4-semialdehyde + Orthophosphate + NADP+ <=> 4-Phospho-L-aspartate + NADPH + H+ (R02291, EC 1.2.1.11). Catalysed by aspartate-semialdehyde dehydrogenase: K1I37_10340.
(3) L-Aspartate 4-semialdehyde => (2S,4S)-4-Hydroxy-2,3,4,5-tetrahydrodipicolinate. L-Aspartate 4-semialdehyde + Pyruvate <=> (2S,4S)-4-Hydroxy-2,3,4,5-tetrahydrodipicolinate + H2O (R10147, EC 4.3.3.7). Catalysed by 4-hydroxy-tetrahydrodipicolinate synthase: dapA (K1I37_10350).
(4) (2S,4S)-4-Hydroxy-2,3,4,5-tetrahydrodipicolinate => 2,3,4,5-Tetrahydrodipicolinate. 2,3,4,5-Tetrahydrodipicolinate + NAD+ + H2O <=> (2S,4S)-4-Hydroxy-2,3,4,5-tetrahydrodipicolinate + NADH + H+ (R04198, EC 1.17.1.8). Catalysed by 4-hydroxy-tetrahydrodipicolinate reductase: dapB (K1I37_11475). Alternatively: 2,3,4,5-Tetrahydrodipicolinate + NADP+ + H2O <=> (2S,4S)-4-Hydroxy-2,3,4,5-tetrahydrodipicolinate + NADPH + H+ (R04199, EC 1.17.1.8). Catalysed by 4-hydroxy-tetrahydrodipicolinate reductase: dapB.
(5) 2,3,4,5-Tetrahydrodipicolinate => N-Succinyl-2-L-amino-6-oxoheptanedioate. Succinyl-CoA + 2,3,4,5-Tetrahydrodipicolinate + H2O <=> CoA + N-Succinyl-2-L-amino-6-oxoheptanedioate (R04365, EC 2.3.1.117). Catalysed by 2,3,4,5-tetrahydropyridine-2,6-dicarboxylate N-succinyltransferase: dapD (K1I37_02615).
(6) N-Succinyl-2-L-amino-6-oxoheptanedioate <=> N-Succinyl-LL-2,6-diaminoheptanedioate. N-Succinyl-LL-2,6-diaminoheptanedioate + 2-Oxoglutarate <=> N-Succinyl-2-L-amino-6-oxoheptanedioate + L-Glutamate (R04475, EC 2.6.1.17). Catalysed by acetylornithine/N-succinyldiaminopimelate aminotransferase: K1I37_08855.
(7) N-Succinyl-LL-2,6-diaminoheptanedioate => LL-2,6-Diaminoheptanedioate. N-Succinyl-LL-2,6-diaminoheptanedioate + H2O <=> Succinate + LL-2,6-Diaminoheptanedioate (R02734, EC 3.5.1.18). Catalysed by succinyl-diaminopimelate desuccinylase: pepV (K1I37_11865).
(8) LL-2,6-Diaminoheptanedioate <=> meso-2,6-Diaminoheptanedioate (R02735, EC 5.1.1.7). Catalysed by diaminopimelate epimerase: dapF (K1I37_13040).
(9) meso-2,6-Diaminoheptanedioate => L-Lysine. meso-2,6-Diaminoheptanedioate <=> L-Lysine + CO2 (R00451, EC 4.1.1.20). Catalysed by diaminopimelate decarboxylase: lysA (K1I37_05335).

## Lysine biosynthesis, acetyl-DAP pathway, aspartate => lysine (module M00525, partly present)
(1) L-Aspartate => 4-Phospho-L-aspartate. Reaction R00480 (K1I37_08885, dapG), as in step 1 of module M00016.
(2) 4-Phospho-L-aspartate => L-Aspartate 4-semialdehyde. Reaction R02291 (K1I37_10340), as in step 2 of module M00016.
(3) L-Aspartate 4-semialdehyde => (2S,4S)-4-Hydroxy-2,3,4,5-tetrahydrodipicolinate. Reaction R10147 (dapA), as in step 3 of module M00016.
(4) (2S,4S)-4-Hydroxy-2,3,4,5-tetrahydrodipicolinate => 2,3,4,5-Tetrahydrodipicolinate. Reaction R04198 (dapB), as in step 4 of module M00016. Alternatively: Reaction R04199 (dapB), as in step 4 of module M00016.
(5) 2,3,4,5-Tetrahydrodipicolinate => N-Acetyl-L-2-amino-6-oxopimelate. Reaction R04364. No gene is listed for this step.
(6) N-Acetyl-L-2-amino-6-oxopimelate => N6-Acetyl-LL-2,6-diaminoheptanedioate. N6-Acetyl-LL-2,6-diaminoheptanedioate + 2-Oxoglutarate <=> N-Acetyl-L-2-amino-6-oxopimelate + L-Glutamate (R04467, EC 2.6.1.-). Catalysed by aminotransferase: K1I37_02605.
(7) N6-Acetyl-LL-2,6-diaminoheptanedioate <=> LL-2,6-Diaminoheptanedioate. N6-Acetyl-LL-2,6-diaminoheptanedioate + H2O <=> Acetate + LL-2,6-Diaminoheptanedioate (R02733, EC 3.5.1.47). Catalysed by N-acetyldiaminopimelate deacetylase: K1I37_02610.
(8) LL-2,6-Diaminoheptanedioate <=> meso-2,6-Diaminoheptanedioate. Reaction R02735 (dapF), as in step 8 of module M00016.
(9) meso-2,6-Diaminoheptanedioate => L-Lysine. Reaction R00451 (lysA), as in step 9 of module M00016.

## Further reactions
  2-Oxoadipate <=> L-2-Aminoadipate. L-2-Aminoadipate + 2-Oxoglutarate <=> 2-Oxoadipate + L-Glutamate (R01939, EC 2.6.1.39). Catalysed by 2-aminoadipate transaminase: K1I37_03380, K1I37_06030, K1I37_12980.
  2,3,4,5-Tetrahydrodipicolinate <=> LL-2,6-Diaminoheptanedioate. LL-2,6-Diaminoheptanedioate + 2-Oxoglutarate <=> 2,3,4,5-Tetrahydrodipicolinate + L-Glutamate + H2O (R07613, EC 2.6.1.83). Catalysed by LL-diaminopimelate aminotransferase: K1I37_04195, K1I37_19290.
  meso-2,6-Diaminoheptanedioate => UDP-N-acetylmuramoyl-L-alanyl-gamma-D-glutamyl-meso-2,6-diaminopimelate. ATP + UDP-N-acetylmuramoyl-L-alanyl-D-glutamate + meso-2,6-Diaminoheptanedioate <=> ADP + Orthophosphate + UDP-N-acetylmuramoyl-L-alanyl-gamma-D-glutamyl-meso-2,6-diaminopimelate (R02788, EC 6.3.2.13). Catalysed by UDP-N-acetylmuramoyl-L-alanyl-D-glutamate--2,6-diaminopimelate ligase: K1I37_09075.
  UDP-N-acetylmuramoyl-L-alanyl-gamma-D-glutamyl-meso-2,6-diaminopimelate => UDP-N-acetylmuramoyl-L-alanyl-D-glutamyl-6-carboxy-L-lysyl-D-alanyl-D-alanine. ATP + UDP-N-acetylmuramoyl-L-alanyl-gamma-D-glutamyl-meso-2,6-diaminopimelate + D-Alanyl-D-alanine <=> ADP + Orthophosphate + UDP-N-acetylmuramoyl-L-alanyl-D-glutamyl-6-carboxy-L-lysyl-D-alanyl-D-alanine (R04617, EC 6.3.2.10). Catalysed by UDP-N-acetylmuramoyl-tripeptide--D-alanyl-D-alanine ligase: K1I37_11380.
  L-Homoserine <=> L-Aspartate 4-semialdehyde. L-Homoserine + NAD+ <=> L-Aspartate 4-semialdehyde + NADH + H+ (R01773, EC 1.1.1.3). Catalysed by homoserine dehydrogenase: K1I37_10895, K1I37_17080.
  L-Homoserine <=> L-Aspartate 4-semialdehyde. L-Homoserine + NADP+ <=> L-Aspartate 4-semialdehyde + NADPH + H+ (R01775, EC 1.1.1.3). Catalysed by homoserine dehydrogenase: K1I37_10895, K1I37_17080.

## Modules complete in this genome
  Lysine biosynthesis, DAP aminotransferase pathway, aspartate => lysine (M00527)
  Lysine biosynthesis, succinyl-DAP pathway, aspartate => lysine (M00016)
